CDP-diacylglycerol biosynthesis in Ensifer oleiphilus

Class: Phospholipid metabolism. Proteins placed by automatic annotation (unreviewed entries).

Sub-pathway: CDP-diacylglycerol from sn-glycerol 3-phosphate
Step 3 of 3: phosphatidate cytidylyltransferase (EC 2.7.7.41). Genes: HT585_20315 (A0A7Y6Q8Y6)
  a 1,2-diacyl-sn-glycero-3-phosphate + CTP + H(+) = a CDP-1,2-diacyl-sn-glycerol + diphosphate [RHEA:16229]
